# Butanoate metabolism - Amphiura filiformis
KEGG pathway afil00650
Organism: Amphiura filiformis (Eukaryotes > Animals > other Deuterostomes > Echinoderms)
Genes are placed on KEGG's reference pathway by orthology. The organism may not use every step.
Only part of this genome's gene assignments is listed here.
Class: Metabolism > Carbohydrate metabolism

[GABA (gamma-Aminobutyrate) shunt (module M00027, complete in this genome)]
(1) L-Glutamate => 4-Aminobutanoate. L-Glutamate <=> 4-Aminobutanoate + CO2 (R00261, EC 4.1.1.15). Catalysed by glutamate decarboxylase: 140142764.
(2) 4-Aminobutanoate <=> Succinate semialdehyde. 4-Aminobutanoate + 2-Oxoglutarate <=> Succinate semialdehyde + L-Glutamate (R01648, EC 2.6.1.19). Catalysed by 4-aminobutyrate aminotransferase / (S)-3-amino-2-methylpropionate transaminase: 140152521.
(3) Succinate semialdehyde => Succinate. Succinate semialdehyde + NAD+ + H2O <=> Succinate + NADH + H+ (R00713, EC 1.2.1.24). Catalysed by succinate-semialdehyde dehydrogenase: 140148352.

[Ketone body biosynthesis, acetyl-CoA => acetoacetate/3-hydroxybutyrate/acetone (module M00088, partly present)]
(1) Acetyl-CoA <=> Acetoacetyl-CoA. 2 Acetyl-CoA <=> CoA + Acetoacetyl-CoA (R00238, EC 2.3.1.9). Catalysed by acetyl-CoA C-acetyltransferase: 140140939, 140141117.
(2) Acetoacetyl-CoA + Acetyl-CoA => (S)-3-Hydroxy-3-methylglutaryl-CoA. (S)-3-Hydroxy-3-methylglutaryl-CoA + CoA <=> Acetyl-CoA + H2O + Acetoacetyl-CoA (R01978, EC 2.3.3.10). Catalysed by hydroxymethylglutaryl-CoA synthase: 140146041.
(3) (S)-3-Hydroxy-3-methylglutaryl-CoA => Acetoacetate + Acetyl-CoA. (S)-3-Hydroxy-3-methylglutaryl-CoA <=> Acetyl-CoA + Acetoacetate (R01360, EC 4.1.3.4). Catalysed by hydroxymethylglutaryl-CoA lyase: 140149215.
(4) Acetoacetate <=> (R)-3-Hydroxybutanoate. (R)-3-Hydroxybutanoate + NAD+ <=> Acetoacetate + NADH + H+ (R01361, EC 1.1.1.30). Catalysed by 3-hydroxybutyrate dehydrogenase: 140141237, 140141479, 140142698, 140142708, 140146575, 140154769, 140157043, 140157044, 140166364, 140167180.
(5) From the product of step 3: Acetoacetate => Acetone. Reaction R01366.

[Further reactions]
- Acetoacetate => Acetoacetyl-CoA. ATP + Acetoacetate + CoA <=> AMP + Diphosphate + Acetoacetyl-CoA (R01357, EC 6.2.1.16). Catalysed by acetoacetyl-CoA synthetase: 140154393.
- Butanoyl-CoA => Crotonoyl-CoA. Butanoyl-CoA + FAD <=> FADH2 + Crotonoyl-CoA (R01175, EC 1.3.8.1). Catalysed by butyryl-CoA dehydrogenase: 140164889.
- Butanoic acid => Butanoyl-CoA. ATP + Butanoic acid + CoA <=> AMP + Diphosphate + Butanoyl-CoA (R01176, EC 6.2.1.2). Catalysed by medium-chain acyl-CoA synthetase: 140165071.
- Crotonoyl-CoA <=> (S)-3-Hydroxybutanoyl-CoA. (S)-3-Hydroxybutanoyl-CoA <=> Crotonoyl-CoA + H2O (R03026, EC 4.2.1.17). Catalysed by enoyl-CoA hydratase: 140137909; enoyl-CoA hydratase / 3-hydroxyacyl-CoA dehydrogenase / 3,2-trans-enoyl-CoA isomerase: 140159304; enoyl-CoA hydratase / long-chain 3-hydroxyacyl-CoA dehydrogenase: 140166382.
- (S)-3-Hydroxybutanoyl-CoA <=> Acetoacetyl-CoA. (S)-3-Hydroxybutanoyl-CoA + NAD+ <=> Acetoacetyl-CoA + NADH + H+ (R01975, EC 1.1.1.35). Catalysed by 3-hydroxyacyl-CoA dehydrogenase: 140171435; enoyl-CoA hydratase / 3-hydroxyacyl-CoA dehydrogenase / 3,2-trans-enoyl-CoA isomerase: 140159304.
- 2-Oxoglutarate => 2-Hydroxyglutarate. 2-Hydroxyglutarate + FAD <=> 2-Oxoglutarate + FADH2 (R03534, EC 1.1.99.2). Catalysed by 2-hydroxyglutarate dehydrogenase: 140153508.

[Modules complete in this genome]
- GABA (gamma-Aminobutyrate) shunt (M00027)
